MapMan bin: Vesicle trafficking > endomembrane trafficking > vacuolar sorting > AP-4 vacuole cargo adaptor complex > AP4M medium mu subunit
Species: Arabidopsis thaliana
Database: MapMan bin assignment (Mercator4 X4, Ensembl Plants 39)
Identifier: 22.6.2.2.3
Parent bin: Vesicle trafficking > endomembrane trafficking > vacuolar sorting > AP-4 vacuole cargo adaptor complex

Genes assigned to this bin (1):
- AT4G24550 (Clathrin adaptor complexes medium subunit family protein)
